# D-Alanine Metabolism (SMP0379509)

Organism: Paenibacillus lactis 154
Category: Metabolite Pathway / Metabolic
Propagated by homology from SMP0000791

## Summary
L-Alanine is an essential component of both proteins and Peptidoglycan. Peptidoglycan also contain about three molecules of D-alanine for every L-alanine, comprising of only about 10% of the total alanine synthesized flowing into peptidoglycan. (More info can be found at L-alanine metabolism pathway: PW000788 or SMP0000810) In this pathway, D-amino acid dehydrogenase degrades D-alanine to form pyruvate, pyruvate then serving as a source of carbon for central metabolism. D-alanine can be formed by either biosynthetic alanine racemase or catabolic alanine racemase. D-alanine is required for forming cell wall peptidoglycan (murein). D-alanine is metabolized by ATP driven D-alanine ligase A and B resulting in D-alanyl-D-alanine. This product is incorporated into peptidoglycan biosynthesis.

## Proteins
D-alanine--D-alanine ligase; Oxidoreductase; Pyruvate dehydrogenase

## Genes in the diagram
PaelaDRAFT_5223, PaelaDRAFT_0087, PaelaDRAFT_0278

## Compounds and other labels in the diagram
1,6-Anhydrous-N-Acetylmuramyl-tetrapeptide; 1,6-Anhydrous-N-Acetylmuramyl-tripeptide; Adenosine diphosphate; Adenosine triphosphate; Ammonium; an electron-transfer quinone; Aspartate; D-Alanine; D-Alanyl-D-alanine; electron-transfer quinol; FAD; L-Alanine;  L-Glutamate; Ornithine; Phosphate; Pyruvic acid; quinol; Quinone; Water